Pathway: Glycerolipid metabolism - Thermotoga neapolitana
KEGG pathway tna00561
Organism: Thermotoga neapolitana (Prokaryotes > Bacteria > Thermotogota > Thermotoga)
Projected from a reference pathway through KEGG orthologs, so not all of it need apply to this organism.
Class: Metabolism > Lipid metabolism

Reactions
* 1-Acyl-sn-glycerol 3-phosphate => Phosphatidate. Phosphatidate + CoA <=> 1-Acyl-sn-glycerol 3-phosphate + Acyl-CoA (R02241, EC 2.3.1.51). Catalysed by 1-acyl-sn-glycerol-3-phosphate acyltransferase: CTN_0880.
* Glycerol => sn-Glycerol 3-phosphate. ATP + Glycerol <=> ADP + sn-Glycerol 3-phosphate (R00847, EC 2.7.1.30). Catalysed by glycerol kinase: CTN_1064, CTN_1624.
* Acyl phosphate + sn-Glycerol 3-phosphate => 1-Acyl-sn-glycerol 3-phosphate. Acyl phosphate + sn-Glycerol 3-phosphate <=> 1-Acyl-sn-glycerol 3-phosphate + Orthophosphate (R12241, EC 2.3.1.275). Catalysed by acyl phosphate:glycerol-3-phosphate acyltransferase: CTN_1046, CTN_0690.
* Diglucosyldiacylglycerol => Glycerophosphoglycoglycerolipid. Phosphatidylglycerol + Diglucosyldiacylglycerol <=> 1,2-Diacyl-sn-glycerol + Glycerophosphoglycoglycerolipid (R05081, EC 2.7.8.20). Catalysed by lipoteichoic acid synthase: CTN_0891.
* Digalactosyl-diacylglycerol => 1,2-Diacyl-3-beta-D-galactosyl-sn-glycerol. Digalactosyl-diacylglycerol + H2O <=> 1,2-Diacyl-3-beta-D-galactosyl-sn-glycerol + D-Galactose (R04470, EC 3.2.1.22). Catalysed by alpha-galactosidase: CTN_1383.
* alpha-Kojibiosyldiacylglycerol => Glycerophosphoglycoglycerolipid. Phosphatidylglycerol + alpha-Kojibiosyldiacylglycerol <=> 1,2-Diacyl-sn-glycerol + Glycerophosphoglycoglycerolipid (R10849, EC 2.7.8.20). Catalysed by lipoteichoic acid synthase: CTN_0891.
* Glycerol <=> Glycerone. Glycerol + NAD+ <=> Glycerone + NADH + H+ (R01034, EC 1.1.1.6). Catalysed by glycerol dehydrogenase: CTN_0247.
* D-Glycerate => 2-Phospho-D-glycerate. D-Glycerate + ATP <=> 2-Phospho-D-glycerate + ADP (R08572, EC 2.7.1.165). Catalysed by glycerate 2-kinase: CTN_1169.
* Acyl-[acyl-carrier protein] => Acyl phosphate. Acyl-[acyl-carrier protein] + Orthophosphate <=> Acyl phosphate + Acyl-carrier protein (R12240, EC 2.3.1.274). Catalysed by phosphate acyltransferase: CTN_0539.
